Triacylglycerol biosynthesis in Sphingomonas sanxanigenens DSM 19645 = NX02

Class: Glycerolipid metabolism. Proteins placed by automatic annotation (unreviewed entries).

Other members. Genes: NX02_21015 (W0AD56)
